SERINC3
Organism: Homo sapiens
Evidence: text mining, prediction, high-throughput screens or automatic expansion of pathway diagrams; not curated as such by hand
Identifier: Q13530
Protein name: Serine incorporator 3

Text-mined or predicted regulation:
1. GABPA (GA-binding protein alpha chain) induces transcription of SERINC3 [GEREDB; PMID 19324871]
2. Transcription factors without a cited paper, each regulates transcription of SERINC3: CEBPA, CTCF, ETS1, FOS, FOXA1, HNF4A, STAT1, TFAP2C [PAZAR, DoRothEA confidence D]